Lyases: phosphorus-oxygen lyases (EC 4.6) in the metabolic network seed_Seed206672_1 of Bifidobacterium longum (strain NCC 2705)

- 2-Phospho-4-(cytidine 5'-diphospho)-2-C-methyl-D-erythritol CMP-lyase (cyclizing) (rxn03910): CMP + 2-C-methyl-D-erythritol 2,4-cyclic diphosphate <=> 4-CDP-2-C-methyl-D-erythritol 2-phosphate [cytoplasm]. Genes: peg.936. EC 4.6.1.12
